Phosphotransferase system (PTS) - Gallionella capsiferriformans
KEGG pathway gca02060
Organism: Gallionella capsiferriformans (Prokaryotes > Bacteria > Betaproteobacteria > Gallionella)
Derived from the reference map by orthology, which does not show that the pathway is active here.
Class: Environmental Information Processing > Membrane transport

The phosphoenolpyruvate (PEP)-dependent phosphotransferase system (PTS) is a major mechanism used by bacteria for uptake of carbohydrates, particularly hexoses, hexitols, and disaccharides, where the source of energy is from PEP. The PTS consists of two general components, enzyme I (EI) and histidine phosphocarrier protein (HPr), and of membrane-bound sugar specific permeases (enzymes II). Each enzyme II (EII) complex consists of one or two hydrophobic integral membrane domains (domains C and D) and two hydrophilic domains (domains A and B). EII complexes may exist as distinct proteins or as a single multidomain protein. The PTS catalyzes the uptake of carbohydrates and their conversion into their respective phosphoesters during transport. There are four successive phosphoryl transfers in the PTS. Initial autophosphorylation of EI, using PEP as a substrate, is followed by transfer of the phosphoryl group from EI to HPr. EIIA catalyzes the self-phosphoryl transfer from HPr after which the phosphoryl group is transferred to histidine or cysteine residues of EIIB. The sugar is transported through the membrane-bound EIIC and is phosphorylated by the appropriate sugar-specific EIIB.

[Interactions and regulation (reference wiring, genes placed by orthology)]
- Galf_0113 [ptsI] activates Galf_0112 [ptsH] by phosphorylation.
- Galf_0112 [ptsH] activates Galf_0111 [manXa] by phosphorylation.
- Galf_0111 [manXa] is linked to D-Mannose 6-phosphate (relation type not given).
- D-Mannose is linked to Galf_0111 [manXa] (relation type not given).
- Nitrogen is linked to Galf_0282 [ptsN] (relation type not given).

[Genes]
- Galf_0113: phosphoenolpyruvate-protein phosphotransferase [K08483; EC 2.7.3.9]
- Galf_0112: Phosphotransferase system, phosphocarrier protein HPr [K02784]
- Galf_0111: PTS system fructose subfamily IIA component [K02793; EC 2.7.1.191]
- Galf_0282: PTS IIA-like nitrogen-regulatory protein PtsN [K02806; EC 2.7.1.-]
